L-proline biosynthesis in Aquibium oceanicum

Class: Amino-acid biosynthesis. Proteins placed by automatic annotation (unreviewed entries).

Sub-pathway: L-glutamate 5-semialdehyde from L-glutamate
Step 1 of 2: glutamate 5-kinase (EC 2.7.2.11). Genes: proB (BSQ44_01465, A0A1L3SLG9)
  L-glutamate + ATP = L-glutamyl 5-phosphate + ADP [RHEA:14877]
Step 2 of 2: glutamate-5-semialdehyde dehydrogenase (EC 1.2.1.41). Genes: proA (BSQ44_01460, A0A1L3SLB6)
  L-glutamate 5-semialdehyde + phosphate + NADP(+) = L-glutamyl 5-phosphate + NADPH + H(+) [RHEA:19541]

Sub-pathway: L-proline from L-glutamate 5-semialdehyde
Step 1 of 1: pyrroline-5-carboxylate reductase (EC 1.5.1.2). Genes: proC (BSQ44_19595, A0A1L3SVF4)
  L-proline + NAD(+) = (S)-1-pyrroline-5-carboxylate + NADH + 2 H(+) [RHEA:14105]
  L-proline + NADP(+) = (S)-1-pyrroline-5-carboxylate + NADPH + 2 H(+) [RHEA:14109]
